Pathway: Butanoate metabolism - Olsenella uli
KEGG pathway ols00650
Organism: Olsenella uli (Prokaryotes > Bacteria > Actinomycetota > Olsenella)
Projected from a reference pathway through KEGG orthologs, so not all of it need apply to this organism.
Class: Metabolism > Carbohydrate metabolism

Reactions:
  Acetone <=> Propan-2-ol. Acetone + NADPH + H+ <=> Propan-2-ol + NADP+ (R01550, EC 1.1.1.80). Catalysed by isopropanol dehydrogenase (NADP+): Olsu_0295.
  Pyruvate => Acetyl-CoA. Acetyl-CoA + Formate <=> CoA + Pyruvate (R00212, EC 2.3.1.54). Catalysed by formate C-acetyltransferase: Olsu_0297.
  Pyruvate => Acetyl-CoA. 2 Reduced ferredoxin + Acetyl-CoA + CO2 + 2 H+ <=> 2 Oxidized ferredoxin + Pyruvate + CoA (R01196, EC 1.2.7.1). Catalysed by pyruvate-ferredoxin/flavodoxin oxidoreductase: Olsu_0499.
  Butanal => Butanoyl-CoA. Butanal + CoA + NAD+ <=> Butanoyl-CoA + NADH + H+ (R01172, EC 1.2.1.10). Catalysed by acetaldehyde dehydrogenase (acetylating): Olsu_0316; acetaldehyde dehydrogenase / alcohol dehydrogenase: Olsu_0802.
  Butanoic acid <=> Butanoylphosphate. ATP + Butanoic acid <=> ADP + Butanoylphosphate (R01688, EC 2.7.2.7). Catalysed by butyrate kinase: Olsu_0527, Olsu_1016.
  (S)-3-Hydroxybutanoyl-CoA <=> Acetoacetyl-CoA. (S)-3-Hydroxybutanoyl-CoA + NAD+ <=> Acetoacetyl-CoA + NADH + H+ (R01975, EC 1.1.1.35). Catalysed by 3-hydroxyacyl-CoA dehydrogenase: Olsu_0283.
  (S)-3-Hydroxybutanoyl-CoA <=> Acetoacetyl-CoA. (S)-3-Hydroxybutanoyl-CoA + NADP+ <=> Acetoacetyl-CoA + NADPH + H+ (R01976, EC 1.1.1.157). Catalysed by 3-hydroxybutyryl-CoA dehydrogenase: Olsu_0283.

Compounds on the reference map, across all species:
Pyruvate; Acetyl-CoA; L-Glutamate; 2-Oxoglutarate; Succinate; Succinyl-CoA; Fumarate; Methanol; Butanoyl-CoA; Acetoacetate; Acetone; Succinate semialdehyde; Butanoic acid; Acetoacetyl-CoA; 4-Aminobutanoate; (S)-3-Hydroxy-3-methylglutaryl-CoA; (R)-Malate; Diacetyl; (R)-Acetoin; Crotonoyl-CoA; 4-Hydroxybutanoic acid; (R)-3-Hydroxybutanoate; (S)-3-Hydroxybutanoyl-CoA; Maleic acid; Butanal; (S)-Acetoin; Propan-2-ol; Vinylacetyl-CoA; Glutaconyl-1-CoA; Butanoylphosphate; 2-Hydroxyglutarate; (R,R)-Butane-2,3-diol; (S,S)-Butane-2,3-diol; 2-Hydroxyglutaryl-CoA; (R)-3-Hydroxybutanoyl-CoA; (R)-3-((R)-3-Hydroxybutanoyloxy)butanoate; (S)-2-Acetolactate; 1-Butanol; Poly-beta-hydroxybutyrate; 3-Butynoate; 3-Butyn-1-al; 3-Butyn-1-ol; 4-Hydroxybutyryl-CoA; Methyl acetate; meso-2,3-Butanediol; Propane; Butane

Related pathways:
  Glycolysis / Gluconeogenesis; Citrate cycle (TCA cycle); Alanine, aspartate and glutamate metabolism; Arginine and proline metabolism; Pyruvate metabolism; Vitamin B6 metabolism
